MapMan bin: Cell cycle organisation > organelle division > plastid division > plastid-nucleoid partitioning factor (YLMG1)
Species: Panicum hallii
Database: MapMan bin assignment (PLAZA 5.0)
Identifier: 13.6.1.6
Parent bin: Cell cycle organisation > organelle division > plastid division

Genes assigned to this bin (1):
- Pahal.2G054200
